Selenocysteinyl-tRNA(Sec) biosynthesis in Sphingorhabdus profundilacus

Class: Aminoacyl-tRNA biosynthesis. Proteins placed by automatic annotation (unreviewed entries).

Sub-pathway: L-seryl-tRNA(Sec) from L-serine and tRNA(Sec)
Step 1 of 1: serine--tRNA ligase (EC 6.1.1.11). Genes: serS (EUU23_02060, A0A6I4LST2)
  tRNA(Ser) + L-serine + ATP = L-seryl-tRNA(Ser) + AMP + diphosphate + H(+) [RHEA:12292]
  tRNA(Sec) + L-serine + ATP = L-seryl-tRNA(Sec) + AMP + diphosphate + H(+) [RHEA:42580]
